Cell division > DNA replication > initiation > GINS DNA replication fork maintenance complex
Beta vulgaris subsp. vulgaris, MapMan bin assignment (MapMan store resource 534)

Identifier: 13.1.2.5
Parent bin: Cell division > DNA replication > initiation
Child terms with annotated genes: Cell division > DNA replication > initiation > GINS DNA replication fork maintenance complex > component PSF1 (1); Cell division > DNA replication > initiation > GINS DNA replication fork maintenance complex > component PSF2 (1); Cell division > DNA replication > initiation > GINS DNA replication fork maintenance complex > component PSF3 (1); Cell division > DNA replication > initiation > GINS DNA replication fork maintenance complex > component SLD5 (1)

Cell division > DNA replication > initiation > GINS DNA replication fork maintenance complex > component PSF1 (1):
bv4_081170_ionk

Cell division > DNA replication > initiation > GINS DNA replication fork maintenance complex > component PSF2 (1):
bv2_024770_rikn

Cell division > DNA replication > initiation > GINS DNA replication fork maintenance complex > component PSF3 (1):
bv2_027220_xpde

Cell division > DNA replication > initiation > GINS DNA replication fork maintenance complex > component SLD5 (1):
- bv3_054390_koft
